Organism: Oropetium thomaeum
Source: MapMan bin assignment (PLAZA 5.0)

Subunit alpha (1):
Ot_Chr7_g16637

Subunit beta (1):
Ot_Chr1_g02793

MapMan bin: Cellular respiration > tricarboxylic acid cycle > succinyl-CoA ligase heterodimer
Identifier: 2.3.5
Parent bin: Cellular respiration > tricarboxylic acid cycle
Child terms with annotated genes: Cellular respiration > tricarboxylic acid cycle > succinyl-CoA ligase heterodimer > subunit alpha (1); Cellular respiration > tricarboxylic acid cycle > succinyl-CoA ligase heterodimer > subunit beta (1)
